L-lysine degradation via saccharopine pathway in Exophiala dermatitidis NIH/UT8656

Class: Amino-acid degradation. Proteins placed by automatic annotation (unreviewed entries).

Other members. Genes: HMPREF1120_06312 (H6C3T5)
